Organism: Pan paniscus
Source: Rat Genome Database Pathway Ontology annotations
Evidence codes: ISO sequence orthology

Genes annotated directly: ISO from SMPDB (32):
OPRM1, CACNA1A, CACNA2D2, DRD1, ATP1A3, GRIN2A, GRIN1, ATP1B1, GRIN3A, CHRNB2, PCSK2, KCND2, ATP1B2, HTR1A, ADRA1A, CES2, FXYD2, SLC6A3, CACNB1, ATP1A4, ATP1A2, SCN10A, ATP1B3, ATP1B4, SLC6A4,
SCN1B, CHRNA4, SLC6A2, BCHE, KCNIP2, POMC, ATP1A1

Pathway: heroin pharmacodynamics pathway
The pathway of heroin-target interaction and of the biochemical or physiological responses to drug. Heroin is an opioid painkiller and a narcotic. Genetic variations can cause differences in the response of the organism to the drug.
Identifier: PW:0002560
Parent terms: is a heroin drug pathway
